UDP-N-acetyl-alpha-D-glucosamine biosynthesis in Salinicola corii

Class: Nucleotide-sugar biosynthesis. Proteins placed by automatic annotation (unreviewed entries).

Sub-pathway: UDP-N-acetyl-alpha-D-glucosamine from N-acetyl-alpha-D-glucosamine 1-phosphate
Step 1 of 1: UDP-N-acetylglucosamine diphosphorylase (EC 2.7.7.23); glucosamine-1-phosphate N-acetyltransferase (EC 2.3.1.157). Genes: glmU (F0A16_09375, A0A640WF01)
  N-acetyl-alpha-D-glucosamine 1-phosphate + UTP + H(+) = UDP-N-acetyl-alpha-D-glucosamine + diphosphate [RHEA:13509]
  alpha-D-glucosamine 1-phosphate + acetyl-CoA = N-acetyl-alpha-D-glucosamine 1-phosphate + CoA + H(+) [RHEA:13725]
